Pathway: alpha-Linolenic acid metabolism - Prodigiosinella aquatilis
KEGG pathway prod00592
Organism: Prodigiosinella aquatilis (Prokaryotes > Bacteria > Enterobacteria > Prodigiosinella)
Projected from a reference pathway through KEGG orthologs, so not all of it need apply to this organism.
Class: Metabolism > Lipid metabolism

[Reactions]
- 3-Oxo-OPC8-CoA => OPC6-CoA. OPC6-CoA + Acetyl-CoA <=> CoA + 3-Oxo-OPC8-CoA (R07891, EC 2.3.1.16). Catalysed by acetyl-CoA acyltransferase: fadA (PCO85_01265), fadI (PCO85_15255).
- 3-Oxo-OPC6-CoA => OPC4-CoA. OPC4-CoA + Acetyl-CoA <=> CoA + 3-Oxo-OPC6-CoA (R07895, EC 2.3.1.16). Catalysed by acetyl-CoA acyltransferase: fadA, fadI.
- 3-Oxo-OPC4-CoA => (+)-7-Isojasmonic acid CoA. (+)-7-Isojasmonic acid CoA + Acetyl-CoA <=> CoA + 3-Oxo-OPC4-CoA (R07899, EC 2.3.1.16). Catalysed by acetyl-CoA acyltransferase: fadA, fadI.
- Phosphatidylcholine => (9Z,12Z,15Z)-Octadecatrienoic acid. Phosphatidylcholine + H2O <=> 1-Acyl-sn-glycero-3-phosphocholine + (9Z,12Z,15Z)-Octadecatrienoic acid (R07859, EC 3.1.1.4). Catalysed by phospholipase A1/A2: pldA (PCO85_21390).
- Phosphatidylcholine => (9Z,12Z,15Z)-Octadecatrienoic acid. Phosphatidylcholine + H2O <=> 2-Acyl-sn-glycero-3-phosphocholine + (9Z,12Z,15Z)-Octadecatrienoic acid (R07860, EC 3.1.1.32). Catalysed by phospholipase A1/A2: pldA.
